Glycogen biosynthesis in Winkia neuii

Class: Glycan biosynthesis. Proteins placed by automatic annotation (unreviewed entries).

Member: glucose-1-phosphate adenylyltransferase (EC 2.7.7.27). Genes: glgC (CYJ19_08515, A0A2I1IKV8)
  alpha-D-glucose 1-phosphate + ATP + H(+) = ADP-alpha-D-glucose + diphosphate [RHEA:12120]
Other members. Genes: glgB (CYJ19_04410, A0A2I1IP37)
